Regulon: LOC101515427 targets
Species: Cicer arietinum
Database: PlantRegMap
Product: protein SENSITIVE TO PROTON RHIZOTOXICITY 1
Method: promoter motif matches that lie in conserved elements or pass the FunTFBS conservation filter

Targets with a functional binding site (FunTFBS) (31):
LOC101488363, LOC101488580, LOC101492096, LOC101492210, LOC101492547, LOC101492979, LOC101495762, LOC101496088, LOC101496827, LOC101498505, LOC101498934, LOC101498971, LOC101499225, LOC101503162, LOC101505101, LOC101506696, LOC101507864, LOC101508710, LOC101509433, LOC101509443, LOC101510376, LOC101511465, LOC101511587, LOC101512313, LOC101512934,
LOC101513118, LOC101515402, LOC105851124, LOC105851991, LOC105852411, LOC105852509

Targets with a motif in a conserved element (130):
LOC101502637, LOC101497123, LOC105851520, LOC101503113, LOC105851157, LOC101489217, LOC101498283, LOC101494761, psaA, LOC101502380, LOC101496880, ndhJ, LOC101489564, LOC101500897, LOC101511665, LOC101490871, LOC101508350, LOC101499370, LOC101498611, LOC101490458, LOC101498187, LOC101502326, LOC101512254, LOC105852288, LOC101492159,
LOC101500183, LOC101513317, LOC105852074, LOC101492641, LOC101495207, LOC105851363, LOC101501536, TRNAY-GUA, LOC101505156, LOC101501285, LOC101494727, LOC101508616, LOC101488695, LOC101512723, LOC101489047, LOC101509680, LOC101495766, LOC101490994, TRNAG-CCC, rps19, LOC101503021, LOC101493398, LOC101508297, LOC101497131, LOC101493333,
LOC101497834, LOC101506313, LOC105852689, LOC101493544, LOC101513877, AP2, LOC101511954, LOC101496441, LOC101510010, LOC101512648, LOC101513245, LOC101504120, LOC101489070, LOC101512962, LOC101491269, LOC101511493, LOC101507986, LOC101505357, LOC101493587, CiarC_r003, LOC101507896, LOC101509449, LOC101495561, LOC101502174, LOC101505374,
LOC105851542, LOC101502554, LOC101514911, LOC101514139, LOC101500280, LOC101497098, LOC101512409, LOC101497543, LOC101503105, LOC105851186, LOC101513291, LOC101501820, LOC101505977, LOC101495468, LOC101494723, LOC101494814, LOC101491874, LOC105852524, LOC101506226, LOC101500954, LOC101494123, LOC105852954, TRNAP-UGG, LOC105851190, LOC101510071,
TRNAS-CGA, LOC101503386, LOC101491614, LOC101515672, LOC101501741, LOC101504092, LOC101505379, LOC101508571, LOC101491870, LOC101502130, LOC101490408, LOC101507580, LOC101514480, LOC101506546, LOC101511508, LOC101505366, LOC101490393, LOC101505461, LOC101507618, LOC101507134, LOC101514881, LOC101509204, TRNAM-CAU, LOC101492165, LOC101500525,
LOC101491324, LOC101501468, LOC105851130, LOC101503929, LOC101497033
